Organism: Knoellia aerolata DSM 18566. Proteins placed by automatic annotation (unreviewed entries).

Other members. Genes: N801_02995 (A0A0A0K135)

Pathway: protein glycosylation (protein modification) in Knoellia aerolata DSM 18566.
